Organism: Selaginella moellendorffii

Inferred computationally, by protein orthology, from the curated rice pathway; names of forms and residue numbers follow that pathway's proteins.

Steps, following the curated links (steps without a link are placed after those that make their inputs):

Step 1: 2-isopropylmalate synthase
Inputs: KIV + Ac-CoA + H2O
Outputs: 2-isopropylmalate + CoA-SH
Location: cytosol
Catalyst: Homologues of 2-isopropylmalate synthase B (LOC_OS11G04670.1), 2-isopropylmalate synthase activity (EC 2.3.3.13)
Where:
  KIV = 3-methyl-2-oxobutanoate
  Ac-CoA = acetyl-CoA(4-)
  2-isopropylmalate = (2S)-2-isopropylmalate(2-)
  CoA-SH = coenzyme A(4-)
  Homologues of 2-isopropylmalate synthase B (LOC_OS11G04670.1) = any of LOC9636518, LOC9646474, LOC9647364, LOC9657471
Follows, from another pathway: dihydroxy-acid dehydratase
Followed by: step 2

Step 2: 3-isopropylmalate dehydratase
Inputs: 2-isopropylmalate
Outputs: 3-isopropylmalate
Location: cytosol
Catalyst: 3-isopropylmalate dehydratase, 3-isopropylmalate dehydratase activity (EC 4.2.1.33)
Where:
  3-isopropylmalate = (2R,3S)-3-isopropylmalate(2-)
  3-isopropylmalate dehydratase = any of Homologues of aconitate hydratase 1 (LOC_OS08G09200.1), Homologues of 3-isopropylmalate dehydratase large subunit 2 (LOC_OS02G03260.1), Homologues of 3-isopropylmalate dehydratase small subunit 2 (LOC_OS02G43830.1)
  Homologues of aconitate hydratase 1 (LOC_OS08G09200.1) = any of LOC9633757, LOC9632932, LOC9656310, LOC9638405
  Homologues of 3-isopropylmalate dehydratase large subunit 2 (LOC_OS02G03260.1) = any of SELMODRAFT_421784, LOC9652818, LOC9660915
  Homologues of 3-isopropylmalate dehydratase small subunit 2 (LOC_OS02G43830.1) = any of LOC9644027, LOC9652971
Followed by: step 3

Step 3: 3-isopropylmalate dehydrogenase
Inputs: 3-isopropylmalate + NAD+
Outputs: 2-isopropyl-3-oxosuccinate + NADH + H+
Location: cytosol
Catalyst: 3-isopropylmalate dehydrogenase [mitochondrial matrix], 3-isopropylmalate dehydrogenase activity (EC 1.1.1.85)
Where:
  2-isopropyl-3-oxosuccinate = (2S)-2-isopropyl-3-oxosuccinate(2-)
  3-isopropylmalate dehydrogenase = any of Homologues of IDH (NAD) r2 (LOC_OS04G40310.1, Homologues of IDH (NAD) c (LOC_OS01G16900.1)
  Homologues of IDH (NAD) r2 (LOC_OS04G40310.1 = any of LOC9649700, LOC9646308
  Homologues of IDH (NAD) c (LOC_OS01G16900.1) = any of LOC9650470, LOC9657351

Step 4: Branched-chain amino acid aminotransferase
Inputs: KIC + L-Glu
Outputs: L-Leu + 2OG
Location: cytosol
Catalyst: Homologues of cytokinin-O-glucosyltransferase 2 (LOC_OS04G25800.1), branched-chain-amino-acid:2-oxoglutarate transaminase activity (EC 2.6.1.42)
Where:
  KIC = 4-methyl-2-oxopentanoate
  L-Glu = L-glutamate(1-)
  L-Leu = L-leucine zwitterion
  2OG = 2-oxoglutarate(2-)
  Homologues of cytokinin-O-glucosyltransferase 2 (LOC_OS04G25800.1) = any of LOC9658525, LOC9662552

Members (19): LOC9632932, LOC9633757, LOC9636518, LOC9638405, LOC9644027, LOC9646308, LOC9646474, LOC9647364, LOC9649700, LOC9650470, LOC9652818, LOC9652971, LOC9656310, LOC9657351, LOC9657471, LOC9658525, LOC9660915, LOC9662552, SELMODRAFT_421784

These steps make up the pathway: Leucine biosynthesis
Plant Reactome R-SMO-1119540; GO: L-leucine biosynthetic process (GO:0009098)

Part of: Amino acid biosynthesis